Cholesterol biosynthesis in Xiphophorus maculatus

Class: Steroid biosynthesis. Proteins placed by automatic annotation (unreviewed entries).

Member: Delta(14)-sterol reductase (EC 1.3.1.70). Genes: ENSXMAG00000012282.2 (M4ACW0)
  4,4-dimethyl-5alpha-cholesta-8,24-dien-3beta-ol + NADP(+) = 4,4-dimethyl-5alpha-cholesta-8,14,24-trien-3beta-ol + NADPH + H(+) [RHEA:18561]
  5alpha-cholest-8,14-dien-3beta-ol + NADPH + H(+) = 5alpha-cholest-8-en-3beta-ol + NADP(+) [RHEA:46456]
  4,4-dimethyl-8,14-cholestadien-3beta-ol + NADPH + H(+) = 4,4-dimethyl-5alpha-cholest-8-en-3beta-ol + NADP(+) [RHEA:46812]
Member: diphosphomevalonate decarboxylase (EC 4.1.1.33). Genes: ENSXMAG00000003003.2 (M3ZLC5)
  (R)-5-diphosphomevalonate + ATP = isopentenyl diphosphate + ADP + CO2 + phosphate [RHEA:23732]
Member: 7-dehydrocholesterol reductase (EC 1.3.1.21). Genes: ENSXMAG00000028573.1 (A0A3B5PYT5)
  cholesterol + NADP(+) = 7-dehydrocholesterol + NADPH + H(+) [RHEA:23984]
  7-dehydrodesmosterol + NADPH + H(+) = desmosterol + NADP(+) [RHEA:46740]
Member: Delta(14)-sterol reductase (EC 1.3.1.70). Genes: ENSXMAG00000012282.2 (A0A3B5R4U7)
  5alpha-cholest-8,14-dien-3beta-ol + NADPH + H(+) = 5alpha-cholest-8-en-3beta-ol + NADP(+) [RHEA:46456]
  4,4-dimethyl-5alpha-cholesta-8,24-dien-3beta-ol + NADP(+) = 4,4-dimethyl-5alpha-cholesta-8,14,24-trien-3beta-ol + NADPH + H(+) [RHEA:18561]
  4,4-dimethyl-8,14-cholestadien-3beta-ol + NADPH + H(+) = 4,4-dimethyl-5alpha-cholest-8-en-3beta-ol + NADP(+) [RHEA:46812]
Member: Delta(14)-sterol reductase (EC 1.3.1.70). Genes: ENSXMAG00000026147.1 (A0A3B5QI22)
  5alpha-cholest-8,14-dien-3beta-ol + NADPH + H(+) = 5alpha-cholest-8-en-3beta-ol + NADP(+) [RHEA:46456]
  4,4-dimethyl-8,14-cholestadien-3beta-ol + NADPH + H(+) = 4,4-dimethyl-5alpha-cholest-8-en-3beta-ol + NADP(+) [RHEA:46812]
  4,4-dimethyl-5alpha-cholesta-8,24-dien-3beta-ol + NADP(+) = 4,4-dimethyl-5alpha-cholesta-8,14,24-trien-3beta-ol + NADPH + H(+) [RHEA:18561]
